Organism: Deinococcus arcticus. Proteins placed by automatic annotation (unreviewed entries).

Sub-pathway: IMP from hypoxanthine
Step 1 of 1: hypoxanthine phosphoribosyltransferase (EC 2.4.2.8). Genes: hpt (C8263_03795, A0A2T3WAL3)
  GMP + diphosphate = guanine + 5-phospho-alpha-D-ribose 1-diphosphate [RHEA:25424]
  IMP + diphosphate = hypoxanthine + 5-phospho-alpha-D-ribose 1-diphosphate [RHEA:17973]

Pathway: IMP biosynthesis via salvage pathway (purine metabolism) in Deinococcus arcticus.
